L-phenylalanine biosynthesis in Terracoccus luteus

Class: Amino-acid biosynthesis. Proteins placed by automatic annotation (unreviewed entries).

Sub-pathway: phenylpyruvate from prephenate
Step 1 of 1: prephenate dehydratase (EC 4.2.1.51). Genes: pheA (DFJ68_3399, A0A495XZ77)
  prephenate + H(+) = 3-phenylpyruvate + CO2 + H2O [RHEA:21648]
